Organism: Trichinella nelsoni. Proteins placed by automatic annotation (unreviewed entries).

Sub-pathway: phosphatidylethanolamine from CDP-diacylglycerol
Step 2 of 2: phosphatidylserine decarboxylase (EC 4.1.1.65). Genes: sdha-1 (T07_6312, A0A0V0SDF5)
  a 1,2-diacyl-sn-glycero-3-phospho-L-serine + H(+) = a 1,2-diacyl-sn-glycero-3-phosphoethanolamine + CO2 [RHEA:20828]

Pathway: phosphatidylethanolamine biosynthesis (phospholipid metabolism) in Trichinella nelsoni.
